C5-Branched dibasic acid metabolism - Roseivirga spongicola
KEGG pathway rsr00660
Organism: Roseivirga spongicola (Prokaryotes > Bacteria > Bacteroidota > Roseivirga)
The steps and any description are KEGG's general ones. This genome's genes are matched to them by orthology.
Class: Metabolism > Carbohydrate metabolism

Isoleucine biosynthesis, pyruvate => 2-oxobutanoate (module M00535, partly present)
1. Pyruvate => (R)-2-Methylmalate. Reaction R07399. No gene is listed for this step.
2. (R)-2-Methylmalate <=> 2-Methylmaleate. (R)-2-Methylmalate <=> 2-Methylmaleate + H2O (R03896, EC 4.2.1.35). Catalysed by 3-isopropylmalate/(R)-2-methylmalate dehydratase large subunit: leuC (T7867_16385); 3-isopropylmalate/(R)-2-methylmalate dehydratase small subunit: leuD (T7867_16380).
3. 2-Methylmaleate <=> D-erythro-3-Methylmalate. 2-Methylmaleate + H2O <=> D-erythro-3-Methylmalate (R03898, EC 4.2.1.35). Catalysed by 3-isopropylmalate/(R)-2-methylmalate dehydratase large subunit: leuC; 3-isopropylmalate/(R)-2-methylmalate dehydratase small subunit: leuD.
4. D-erythro-3-Methylmalate <=> 2-Oxobutanoate. 2-Oxobutanoate + CO2 + NADH + H+ <=> D-erythro-3-Methylmalate + NAD+ (R00994, EC 1.1.1.85). Catalysed by 3-isopropylmalate dehydrogenase: leuB (T7867_16375).

Further reactions
Pyruvate => (S)-2-Acetolactate. (S)-2-Acetolactate + CO2 <=> 2 Pyruvate (R00226, EC 2.2.1.6). Catalysed by acetolactate synthase I/II/III large subunit: ilvB (T7867_16440); acetolactate synthase I/III small subunit: ilvN (T7867_16435).
Itaconate <=> Itaconyl-CoA. ATP + Itaconate + CoA <=> ADP + Orthophosphate + Itaconyl-CoA (R02404, EC 6.2.1.5). Catalysed by succinyl-CoA synthetase alpha subunit: sucD (T7867_08690); succinyl-CoA synthetase beta subunit: sucC (T7867_13065).
